# Butanoate metabolism - Pseudomonas zeae
KEGG pathway pze00650
Organism: Pseudomonas zeae (Prokaryotes > Bacteria > other Gammaproteobacteria > Pseudomonas)
Genes are placed on KEGG's reference pathway by orthology. The organism may not use every step.
Class: Metabolism > Carbohydrate metabolism

[Ketone body biosynthesis, acetyl-CoA => acetoacetate/3-hydroxybutyrate/acetone (module M00088, partly present)]
1. Acetyl-CoA <=> Acetoacetyl-CoA. 2 Acetyl-CoA <=> CoA + Acetoacetyl-CoA (R00238, EC 2.3.1.9). Catalysed by acetyl-CoA C-acetyltransferase: HU754_004720, HU754_010270, HU754_015440, HU754_018635.
2. Acetoacetyl-CoA + Acetyl-CoA => (S)-3-Hydroxy-3-methylglutaryl-CoA. Reaction R01978. No gene is listed for this step.
3. (S)-3-Hydroxy-3-methylglutaryl-CoA => Acetoacetate + Acetyl-CoA. (S)-3-Hydroxy-3-methylglutaryl-CoA <=> Acetyl-CoA + Acetoacetate (R01360, EC 4.1.3.4). Catalysed by hydroxymethylglutaryl-CoA lyase: HU754_008060, HU754_011210.
4. Acetoacetate <=> (R)-3-Hydroxybutanoate. (R)-3-Hydroxybutanoate + NAD+ <=> Acetoacetate + NADH + H+ (R01361, EC 1.1.1.30). Catalysed by 3-hydroxybutyrate dehydrogenase: hbdH (HU754_013285).
5. From the product of step 3: Acetoacetate => Acetone. Reaction R01366. No gene is listed for this step.

[Further reactions]
4-Aminobutanoate <=> Succinate semialdehyde. 4-Aminobutanoate + 2-Oxoglutarate <=> Succinate semialdehyde + L-Glutamate (R01648, EC 2.6.1.19). Catalysed by 5-aminovalerate/4-aminobutyrate aminotransferase: gabT (HU754_001995).
Succinate semialdehyde => Succinate. Succinate semialdehyde + NAD+ + H2O <=> Succinate + NADH + H+ (R00713, EC 1.2.1.16, 1.2.1.24). Catalysed by succinate-semialdehyde dehydrogenase / glutarate-semialdehyde dehydrogenase: gabD (HU754_001990), HU754_017885, HU754_026335; succinate-semialdehyde dehydrogenase: HU754_017790.
Succinate semialdehyde => Succinate. Succinate semialdehyde + NADP+ + H2O <=> Succinate + NADPH + H+ (R00714, EC 1.2.1.16, 1.2.1.79). Catalysed by succinate-semialdehyde dehydrogenase / glutarate-semialdehyde dehydrogenase: gabD, HU754_017885, HU754_026335; succinate-semialdehyde dehydrogenase: HU754_017790.
Acetoacetate => Acetoacetyl-CoA. ATP + Acetoacetate + CoA <=> AMP + Diphosphate + Acetoacetyl-CoA (R01357, EC 6.2.1.16). Catalysed by acetoacetyl-CoA synthetase: HU754_013280.
Succinate <=> Fumarate. Quinone + Succinate <=> Hydroquinone + Fumarate (R02164, EC 1.3.5.1). Catalysed by succinate dehydrogenase flavoprotein subunit: sdhA (HU754_009610); succinate dehydrogenase iron-sulfur subunit: HU754_009615; succinate dehydrogenase cytochrome b subunit: sdhC (HU754_009600); succinate dehydrogenase membrane anchor subunit: sdhD (HU754_009605).
Pyruvate => (S)-2-Acetolactate. (S)-2-Acetolactate + CO2 <=> 2 Pyruvate (R00226, EC 2.2.1.6). Catalysed by acetolactate synthase I/II/III large subunit: HU754_023595, HU754_025425; acetolactate synthase I/III small subunit: ilvN (HU754_025420).
Butanoyl-CoA => Crotonoyl-CoA. Butanoyl-CoA + FAD <=> FADH2 + Crotonoyl-CoA (R01175, EC 1.3.8.1). Catalysed by butyryl-CoA dehydrogenase: HU754_015435.
Crotonoyl-CoA <=> (S)-3-Hydroxybutanoyl-CoA. (S)-3-Hydroxybutanoyl-CoA <=> Crotonoyl-CoA + H2O (R03026, EC 4.2.1.17). Catalysed by enoyl-CoA hydratase: HU754_015430; 3-hydroxyacyl-CoA dehydrogenase / enoyl-CoA hydratase / 3-hydroxybutyryl-CoA epimerase: HU754_010275; 3-hydroxyacyl-CoA dehydrogenase / enoyl-CoA hydratase / 3-hydroxybutyryl-CoA epimerase / enoyl-CoA isomerase: fadB (HU754_020640).
(S)-3-Hydroxybutanoyl-CoA <=> Acetoacetyl-CoA. (S)-3-Hydroxybutanoyl-CoA + NAD+ <=> Acetoacetyl-CoA + NADH + H+ (R01975, EC 1.1.1.35). Catalysed by 3-hydroxyacyl-CoA dehydrogenase / enoyl-CoA hydratase / 3-hydroxybutyryl-CoA epimerase: HU754_010275; 3-hydroxyacyl-CoA dehydrogenase / enoyl-CoA hydratase / 3-hydroxybutyryl-CoA epimerase / enoyl-CoA isomerase: fadB.
(S)-3-Hydroxybutanoyl-CoA <=> (R)-3-Hydroxybutanoyl-CoA (R03276, EC 5.1.2.3). Catalysed by 3-hydroxyacyl-CoA dehydrogenase / enoyl-CoA hydratase / 3-hydroxybutyryl-CoA epimerase: HU754_010275; 3-hydroxyacyl-CoA dehydrogenase / enoyl-CoA hydratase / 3-hydroxybutyryl-CoA epimerase / enoyl-CoA isomerase: fadB.
(R)-3-Hydroxybutanoyl-CoA <=> Crotonoyl-CoA. (R)-3-Hydroxybutanoyl-CoA <=> Crotonoyl-CoA + H2O (R03027, EC 4.2.1.55). Catalysed by 3-hydroxybutyryl-CoA dehydratase: HU754_022995.
(R)-3-Hydroxybutanoyl-CoA <=> Poly-beta-hydroxybutyrate. n (R)-3-Hydroxybutanoyl-CoA <=> Poly-beta-hydroxybutyrate + n CoA (R04254, EC 2.3.1.304). Catalysed by poly[(R)-3-hydroxyalkanoate] polymerase subunit PhaC: phaC (HU754_003070), phaC (HU754_003080).
2-Hydroxyglutarate <=> 2-Hydroxyglutaryl-CoA. Acetyl-CoA + 2-Hydroxyglutarate <=> Acetate + 2-Hydroxyglutaryl-CoA (R04000, EC 2.8.3.12). Catalysed by glutaconate CoA-transferase, subunit B: HU754_007845.
Succinyl-CoA <=> Succinate. Succinyl-CoA + Acetate <=> Acetyl-CoA + Succinate (R10343, EC 2.8.3.18). Catalysed by succinyl-CoA:acetate CoA-transferase: HU754_001595.

[Other genes on the map]
HU754_007840: CoA transferase subunit
HU754_018625: CoA transferase subunit
HU754_018630: CoA transferase subunit
